Thiamine diphosphate biosynthesis in Neolewinella aurantiaca

Class: Cofactor biosynthesis. Proteins placed by automatic annotation (unreviewed entries).

Sub-pathway: thiamine diphosphate from thiamine phosphate
Step 1 of 1: thiamine-phosphate kinase (EC 2.7.4.16). Genes: thiL (FUA23_10360, A0A5C7FGU0)
  thiamine phosphate + ATP = thiamine diphosphate + ADP [RHEA:15913]
